A KEGG organism pathway
Organism: Clostridium caseinilyticum (Prokaryotes > Bacteria > Clostridia > Clostridium)
Genes are placed on KEGG's reference pathway by orthology. The organism may not use every step.
Only part of this genome's gene assignments is listed here.

## Reactions
Nitrogen => Ammonia. 16 ATP + Nitrogen + 8 Reduced ferredoxin + 8 H+ + 16 H2O <=> 16 Orthophosphate + 16 ADP + 8 Oxidized ferredoxin + 2 Ammonia + Hydrogen (R05185, EC 1.18.6.1). Catalysed by nitrogenase iron protein NifH: ACFLKC_03345.
L-Glutamate <=> Ammonia. L-Glutamate + NAD+ + H2O <=> 2-Oxoglutarate + Ammonia + NADH + H+ (R00243, EC 1.4.1.2). Catalysed by glutamate dehydrogenase: gluD (ACFLKC_07745).
L-Glutamate <=> Ammonia. L-Glutamate + NADP+ + H2O <=> 2-Oxoglutarate + Ammonia + NADPH + H+ (R00248, EC 1.4.1.13). Catalysed by glutamate synthase (NADPH) small chain: gltA (ACFLKC_10100).
L-Glutamine => L-Glutamate. 2 L-Glutamate + NADP+ <=> L-Glutamine + 2-Oxoglutarate + NADPH + H+ (R00114, EC 1.4.1.13). Catalysed by glutamate synthase (NADPH) small chain: gltA.
Hydroxylamine => Ammonia. Ammonia + NAD+ + H2O <=> Hydroxylamine + NADH + H+ (R00143, EC 1.7.99.1). Catalysed by hydroxylamine reductase: hcp (ACFLKC_12405).

The pathway described above: Nitrogen metabolism - Clostridium caseinilyticum
KEGG pathway ccak00910
Class: Metabolism > Energy metabolism
